Biotin metabolism - Peterkaempfera bronchialis
KEGG pathway stri00780
Organism: Peterkaempfera bronchialis (Prokaryotes > Bacteria > Actinomycetota > Peterkaempfera)
Genes are placed on KEGG's reference pathway by orthology. The organism may not use every step.
Class: Metabolism > Metabolism of cofactors and vitamins

Biotin (vitamin H or vitamin B7) is the essential cofactor of biotin-dependent carboxylases, such as pyruvate carboxylase and acetyl-CoA carboxylase. Mammals cannot synthesize biotin, while in bacteria, fungi, and plants it is synthesized from pimelate thioester through different pathways. In E. coli and many organisms, pimelate thioester is derived from malonyl-ACP. The pathway starts with the methylation to malonyl-ACP methyl ester, followed by the fatty acid chain elongation cycle to form pimeloyl-ACP methyl ester, which is then demethylated to form pimeloyl-ACP. Pimeloyl-ACP is converted to biotin through the final four steps in the biotin bicyclic ring assembly, which are conserved among biotin-producing organisms. In B. subtilis, biotin is derived from pimeloyl-ACP formed by oxidative cleavage of long-chain acyl-ACPs. Some bacteria synthesize biotin from pimeloyl-CoA derived from pimelate. Biotin is covalently attached to biotin-dependent carboxylase by biotin protein ligase, also known as holocarboxylase synthase in mammals, to form an active holocarboxylase. After degradation of the biotinylated carboxylase into biocytin, it is further degraded by biotinidase to release free biotin, which is recycled in holocarboxylase synthesis. Biotin is catabolized by beta-oxidation of the valeric acid side chain or oxidation of sulfur in the heterocyclic ring.

## Biotin biosynthesis, pimeloyl-ACP/CoA => biotin (module M00123, partly present)
1) Pimeloyl-[acyl-carrier protein] => 8-Amino-7-oxononanoate. Reaction R10124. No gene is listed for this step.
2) New starting compound: Pimeloyl-CoA => 8-Amino-7-oxononanoate. Reaction R03210. No gene is listed for this step.
3) 8-Amino-7-oxononanoate => 7,8-Diaminononanoate. S-Adenosyl-L-methionine + 8-Amino-7-oxononanoate <=> S-Adenosyl-4-methylthio-2-oxobutanoate + 7,8-Diaminononanoate (R03231, EC 2.6.1.62). Catalysed by adenosylmethionine---8-amino-7-oxononanoate aminotransferase: C7M71_001895.
4) 7,8-Diaminononanoate => Dethiobiotin. ATP + 7,8-Diaminononanoate + CO2 <=> ADP + Orthophosphate + Dethiobiotin (R03182, EC 6.3.3.3). Catalysed by dethiobiotin synthetase: C7M71_001900.
5) Dethiobiotin => Biotin. Dethiobiotin + Sulfur donor + 2 S-Adenosyl-L-methionine + 2 e- + 2 H+ <=> Biotin + 2 L-Methionine + 2 5'-Deoxyadenosine (R01078, EC 2.8.1.6). Catalysed by biotin synthase: C7M71_001890.

## Further reactions
  Malonyl-[acp] methyl ester => 3-Ketoglutaryl-[acp] methyl ester. Malonyl-[acp] methyl ester + Malonyl-[acyl-carrier protein] <=> 3-Ketoglutaryl-[acp] methyl ester + CO2 + Acyl-carrier protein (R10115, EC 2.3.1.179). Catalysed by 3-oxoacyl-[acyl-carrier-protein] synthase II: fabF (C7M71_008365), C7M71_007270, C7M71_010825.
  3-Ketoglutaryl-[acp] methyl ester => 3-Hydroxyglutaryl-[acp] methyl ester. 3-Ketoglutaryl-[acp] methyl ester + NADPH + H+ <=> 3-Hydroxyglutaryl-[acp] methyl ester + NADP+ (R10116, EC 1.1.1.100). Catalysed by 3-oxoacyl-[acyl-carrier protein] reductase: C7M71_004240, C7M71_024160, fabG (C7M71_024255), C7M71_004060, C7M71_002485, C7M71_030260, C7M71_026875.
  Glutaryl-[acp] methyl ester => 3-Ketopimeloyl-[acp] methyl ester. Glutaryl-[acp] methyl ester + Malonyl-[acyl-carrier protein] <=> 3-Ketopimeloyl-[acp] methyl ester + CO2 + Acyl-carrier protein (R10119, EC 2.3.1.179). Catalysed by 3-oxoacyl-[acyl-carrier-protein] synthase II: fabF, C7M71_007270, C7M71_010825.
  3-Ketopimeloyl-[acp] methyl ester => 3-Hydroxypimeloyl-[acp] methyl ester. 3-Ketopimeloyl-[acp] methyl ester + NADPH + H+ <=> 3-Hydroxypimeloyl-[acp] methyl ester + NADP+ (R10120, EC 1.1.1.100). Catalysed by 3-oxoacyl-[acyl-carrier protein] reductase: C7M71_004240, C7M71_024160, fabG, C7M71_004060, C7M71_002485, C7M71_030260, C7M71_026875.
  8-Amino-7-(carboxyamino)nonanoate => Dethiobiotin. 8-Amino-7-(carboxyamino)nonanoate + ATP <=> Dethiobiotin + ADP + Orthophosphate (R12934, EC 6.3.3.3). Catalysed by dethiobiotin synthetase: C7M71_001900.
  Biotin => Biotinyl-5'-AMP. ATP + Biotin <=> Diphosphate + Biotinyl-5'-AMP (R01074, EC 6.3.4.15). Catalysed by BirA family transcriptional regulator, biotin operon repressor / biotin---[acetyl-CoA-carboxylase] ligase: C7M71_010895.
  Biotinyl-5'-AMP => Holo-[carboxylase]. Biotinyl-5'-AMP + Apo-[carboxylase] <=> AMP + Holo-[carboxylase] (R05145, EC 6.3.4.15). Catalysed by BirA family transcriptional regulator, biotin operon repressor / biotin---[acetyl-CoA-carboxylase] ligase: C7M71_010895.
